L-lysine biosynthesis via DAP pathway in Exidia glandulosa HHB12029

Class: Amino-acid biosynthesis. Proteins placed by automatic annotation (unreviewed entries).

Sub-pathway: (S)-tetrahydrodipicolinate from L-aspartate
Step 2 of 4: aspartate-semialdehyde dehydrogenase (EC 1.2.1.11). Genes: EXIGLDRAFT_638180 (A0A165P7A5), EXIGLDRAFT_737028 (A0A166AR80)
  L-aspartate 4-semialdehyde + phosphate + NADP(+) = 4-phospho-L-aspartate + NADPH + H(+) [RHEA:24284]
